Organism: Asticcacaulis biprosthecium C19. Proteins placed by automatic annotation (unreviewed entries).

Sub-pathway: UDP-alpha-D-glucuronate from UDP-alpha-D-glucose
Step 1 of 1: UDP-glucose 6-dehydrogenase (EC 1.1.1.22). Genes: ABI_19920 (F4QLY0), ABI_45120 (F4QTL5)
  UDP-alpha-D-glucose + 2 NAD(+) + H2O = UDP-alpha-D-glucuronate + 2 NADH + 3 H(+) [RHEA:23596]

Pathway: UDP-alpha-D-glucuronate biosynthesis (nucleotide-sugar biosynthesis) in Asticcacaulis biprosthecium C19.
